IMP biosynthesis via salvage pathway in Bifidobacterium reuteri DSM 23975

Class: Purine metabolism. Proteins placed by automatic annotation (unreviewed entries).

Sub-pathway: IMP from hypoxanthine
Step 1 of 1: hypoxanthine phosphoribosyltransferase (EC 2.4.2.8). Genes: BREU_1655 (A0A087CTJ2)
  IMP + diphosphate = hypoxanthine + 5-phospho-alpha-D-ribose 1-diphosphate [RHEA:17973]
  GMP + diphosphate = guanine + 5-phospho-alpha-D-ribose 1-diphosphate [RHEA:25424]
